Pathway: mRNA surveillance pathway - Puma concolor (puma)
KEGG pathway pcoo03015
Organism: Puma concolor (puma) (Eukaryotes > Animals > Mammals > Carnivora)
Projected from a reference pathway through KEGG orthologs, so not all of it need apply to this organism.
Class: Genetic Information Processing > Translation

## Interactions and regulation (reference wiring, genes placed by orthology)
  NCBP1 binds NCBP2/NCBP2L and UPF1.
  NUDT21 binds CPSF7/CPSF6.
  CLP1 binds PCF11.
  The complex of FIP1L1 + CPSF3 + CPSF2 + CPSF1 + CPSF4/CPSF4L binds the complex of WDR33 + WDR82 + PPP1CA/PPP1CB/PPP1CC + 112871544 [SSU72].
  NXF1 group (NXF1, 112868776 [NXF], 112870711 [NXF], 112870713 [NXF], 112870715 [NXF]) binds NXT1/NXT2.
  SYMPK binds the complex of CSTF1 + CSTF2T/CSTF2 + CSTF3.
  DAZAP1/MSI2/MSI1 binds PABPC4L group (PABPC4L, PABPC1, PABPC1L, PABPC4, 112859861 [PABPC], 112870998 [PABPC], 112871227 [PABPC]).
  ETF1 binds the complex of UPF1 + UPF2 + UPF3A/UPF3B.
  The complex of UPF1 + UPF2 + UPF3A/UPF3B binds GSPT1/GSPT2.
  GSPT1/GSPT2 binds PABPC4L group.
  SMG1 binds PPP2CA group (PPP2CA, PPP2CB, PPP2R1A, PPP2R1B, PPP2R2C, PPP2R2B, PPP2R2A, PPP2R3A, PPP2R3B, PPP2R3C, PPP2R5B, PPP2R5C, PPP2R5E, PPP2R5A, PPP2R5D, 112871666 [PPP2R3]) and SMG7.
  SMG1 activates UPF1 by phosphorylation and binding.
  SMG7 binds SMG5 and UPF1.
  SMG5 binds UPF1.
  PPP2CA group binds SMG5 and SMG6.
  SMG6 binds UPF1.
  HBS1L binds PELO.

## Genes
  RNMT (112868307): mRNA cap guanine-N7 methyltransferase [K00565; EC 2.1.1.56]
  ETF1 (112860384): LOW QUALITY PROTEIN: eukaryotic peptide chain release factor subunit 1 [K03265]
  GSPT1 (112853302): eukaryotic peptide chain release factor GTP-binding subunit ERF3A isoform X1 [K03267]
  GSPT2 (112871166): eukaryotic peptide chain release factor GTP-binding subunit ERF3B [K03267]
  PPP2R1A (112850861): serine/threonine-protein phosphatase 2A 65 kDa regulatory subunit A alpha isoform-like [K03456]
  PPP2R1B (112866111): serine/threonine-protein phosphatase 2A 65 kDa regulatory subunit A beta isoform isoform X1 [K03456]
  PPP2R2C (112859077): protein phosphatase 2, regulatory subunit B, gamma [K04354]
  PPP2R2B (112860914): serine/threonine-protein phosphatase 2A 55 kDa regulatory subunit B beta isoform isoform X1 [K04354]
  PPP2R2A (112869818): serine/threonine-protein phosphatase 2A 55 kDa regulatory subunit B alpha isoform [K04354]
  PPP2CA (112860397): serine/threonine-protein phosphatase 2A catalytic subunit alpha isoform isoform X1 [K04382; EC 3.1.3.16]
  PPP2CB (112870013): serine/threonine-protein phosphatase 2A catalytic subunit beta isoform [K04382; EC 3.1.3.16]
  SYMPK (112850738): LOW QUALITY PROTEIN: symplekin [K06100]
  PPP1CA (112851965): serine/threonine-protein phosphatase PP1-alpha catalytic subunit [K06269; EC 3.1.3.16]
  PPP1CB (112864257): serine/threonine-protein phosphatase PP1-beta catalytic subunit [K06269; EC 3.1.3.16]
  PPP1CC (112870325): serine/threonine-protein phosphatase PP1-gamma catalytic subunit [K06269; EC 3.1.3.16]
  PELO (112860929): protein pelota homolog [K06965]
  SMG1 (112853107): serine/threonine-protein kinase SMG1 [K08873; EC 2.7.11.1]
  SMG6 (112852522): telomerase-binding protein EST1A [K11124; EC 3.1.-.-]
  SMG5 (112851690): protein SMG5 [K11125]
  PPP2R3A (112849634): serine/threonine-protein phosphatase 2A regulatory subunit B'' subunit alpha isoform X1 [K11583]
  PPP2R3B (112850977): LOW QUALITY PROTEIN: serine/threonine-protein phosphatase 2A regulatory subunit B'' subunit beta [K11583]
  PPP2R3C (112855984): serine/threonine-protein phosphatase 2A regulatory subunit B'' subunit gamma [K11583]
  112871666: serine/threonine-protein phosphatase 2A regulatory subunit B'' subunit beta-like [K11583]
  PPP2R5B (112852022): serine/threonine-protein phosphatase 2A 56 kDa regulatory subunit beta isoform [K11584]
  PPP2R5C (112855131): serine/threonine-protein phosphatase 2A 56 kDa regulatory subunit gamma isoform [K11584]
  PPP2R5E (112856185): serine/threonine-protein phosphatase 2A 56 kDa regulatory subunit epsilon isoform isoform X1 [K11584]
  PPP2R5A (112857790): serine/threonine-protein phosphatase 2A 56 kDa regulatory subunit alpha isoform isoform X1 [K11584]
  PPP2R5D (112862073): serine/threonine-protein phosphatase 2A 56 kDa regulatory subunit delta isoform [K11584]
  DDX39B (112853421): spliceosome RNA helicase DDX39B [K12812; EC 5.6.2.7]
  ACIN1 (112855142): apoptotic chromatin condensation inducer in the nucleus isoform X1 [K12875]
  RBM8A (112871924): RNA-binding protein 8A isoform X1 [K12876]
  MAGOHB (112867874): protein mago nashi homolog 2 [K12877]
  MAGOH (112871833): protein mago nashi homolog isoform X1 [K12877]
  NCBP1 (112866831): nuclear cap-binding protein subunit 1 isoform X1 [K12882]
  NCBP2 (112850315): nuclear cap-binding protein subunit 2 isoform X1 [K12883]
  NCBP2L (112870680): LOW QUALITY PROTEIN: nuclear cap-binding protein subunit 2-like [K12883]
  EIF4A3 (112864546): eukaryotic initiation factor 4A-III [K13025; EC 5.6.2.7]
  FUS (112856824): RNA-binding protein FUS isoform X1 [K13098]
  PNN (112855738): pinin [K13114]
  PABPC4L (112858551): polyadenylate-binding protein 4-like [K13126]
  PABPC1 (112859488): polyadenylate-binding protein 1 [K13126]
  112859861: polyadenylate-binding protein 1-like 2 [K13126]
  PABPC1L (112869490): polyadenylate-binding protein 1-like [K13126]
  PABPC4 (112869660): polyadenylate-binding protein 4 isoform X1 [K13126]
  112870998: polyadenylate-binding protein 5 [K13126]
  112871227: polyadenylate-binding protein 1-like 2 [K13126]
  SRRM1 (112871685): LOW QUALITY PROTEIN: serine/arginine repetitive matrix protein 1 [K13171]
  RNGTT (112862084): mRNA-capping enzyme isoform X1 [K13917; EC 2.7.7.50, 3.6.1.74]
  NXF1 (112851890): nuclear RNA export factor 1 [K14284]
  112868776: LOW QUALITY PROTEIN: nuclear RNA export factor 3-like [K14284]
  112870711: nuclear RNA export factor 3-like [K14284]
  112870713: nuclear RNA export factor 2-like [K14284]
  112870715: LOW QUALITY PROTEIN: nuclear RNA export factor 2-like [K14284]
  NXT1 (112869227): NTF2-related export protein 1 [K14285]
  NXT2 (112871231): NTF2-related export protein 2 isoform X1 [K14285]
  PYM1 (112863896): partner of Y14 and mago [K14294]
  CASC3 (112854023): LOW QUALITY PROTEIN: protein CASC3 [K14323]
  SAP18 (112860981): histone deacetylase complex subunit SAP18 [K14324]
  UPF1 (112852690): regulator of nonsense transcripts 1 isoform X1 [K14326; EC 5.6.2.5, 5.6.2.3]
  UPF2 (112867355): regulator of nonsense transcripts 2 [K14327]
  UPF3A (112860723): regulator of nonsense transcripts 3A [K14328]
  UPF3B (112870995): regulator of nonsense transcripts 3B isoform X1 [K14328]
  PAPOLA (112855442): poly(A) polymerase alpha isoform X1 [K14376; EC 2.7.7.19]
  PAPOLB (112860021): poly(A) polymerase beta [K14376; EC 2.7.7.19]
  PAPOLG (112868828): poly(A) polymerase gamma [K14376; EC 2.7.7.19]
  112855223: polyadenylate-binding protein 2 [K14396]
  PABPN1L (112857350): embryonic polyadenylate-binding protein 2 [K14396]
  NUDT21 (112857336): cleavage and polyadenylation specificity factor subunit 5 [K14397]
  CPSF7 (112852047): cleavage and polyadenylation specificity factor subunit 7 [K14398]
  CPSF6 (112863828): cleavage and polyadenylation specificity factor subunit 6 [K14398]
  CLP1 (112865988): polyribonucleotide 5'-hydroxyl-kinase Clp1 [K14399; EC 2.7.1.78]
  PCF11 (112865279): pre-mRNA cleavage complex 2 protein Pcf11 isoform X1 [K14400]
  CPSF1 (112859664): LOW QUALITY PROTEIN: cleavage and polyadenylation specificity factor subunit 1 [K14401]
  CPSF2 (112855931): cleavage and polyadenylation specificity factor subunit 2 isoform X1 [K14402]
  CPSF3 (112864042): cleavage and polyadenylation specificity factor subunit 3 [K14403; EC 3.1.27.-]
  CPSF4 (112859941): cleavage and polyadenylation specificity factor subunit 4 [K14404]
  CPSF4L (112864479): putative cleavage and polyadenylation specificity factor subunit 4-like protein [K14404]
  FIP1L1 (112858118): pre-mRNA 3'-end-processing factor FIP1 isoform X1 [K14405]
  CSTF1 (112869229): cleavage stimulation factor subunit 1 [K14406]
  CSTF2T (112851491): cleavage stimulation factor subunit 2 tau variant [K14407]
  CSTF2 (112870701): cleavage stimulation factor subunit 2 [K14407]
  CSTF3 (112864997): cleavage stimulation factor subunit 3 [K14408]
  SMG7 (112857911): protein SMG7 isoform X1 [K14409]
  DAZAP1 (112852782): DAZ-associated protein 1 [K14411]
  MSI2 (112855560): RNA-binding protein Musashi homolog 2 [K14411]
  MSI1 (112870250): LOW QUALITY PROTEIN: RNA-binding protein Musashi homolog 1 [K14411]
  HBS1L (112861962): HBS1-like protein [K14416]
  WDR82 (112852471): WD repeat-containing protein 82 [K14962]
  WDR33 (112865500): pre-mRNA 3' end processing protein WDR33 [K15542]
  112871544: RNA polymerase II subunit A C-terminal domain phosphatase SSU72 [K15544; EC 3.1.3.16]
  112857400: ATP-dependent RNA helicase DDX19A-like [K18655; EC 5.6.2.7]
  DDX19B (112857411): ATP-dependent RNA helicase DDX19B isoform X1 [K18655; EC 5.6.2.7]
  GLE1 (112863617): nucleoporin GLE1 [K18723]
  TARDBP (112871779): TAR DNA-binding protein 43 isoform X1 [K23600]
